MapMan bin: Cellular respiration > oxidative phosphorylation > NADH dehydrogenase complex > module Q (electron output) > component NQO6/PSST
Species: Chenopodium quinoa
Database: MapMan bin assignment (MapMan store resource 546)
Identifier: 2.4.1.2.3
Parent bin: Cellular respiration > oxidative phosphorylation > NADH dehydrogenase complex > module Q (electron output)

Genes assigned to this bin (2):
- aur62009167-ra
- aur62022056-ra
